MapMan bin: Cell cycle > interphase > DNA replication > preinitiation > MCM replicative DNA helicase complex > MCM5 component
Species: Ostreococcus lucimarinus
Database: MapMan bin assignment (Mercator4 X4, Ensembl Plants 39)
Identifier: 13.2.2.1.2.4
Parent bin: Cell cycle > interphase > DNA replication > preinitiation > MCM replicative DNA helicase complex

Genes assigned to this bin (1):
- OSTLU_37286 (hypothetical protein)
